A KEGG organism pathway
Organism: Necator americanus (New World hookworm) (Eukaryotes > Animals > other Ecdysozoa > Nematodes)
Derived from the reference map by orthology, which does not show that the pathway is active here.

## Interactions and regulation (reference wiring, genes placed by orthology)
  Calcium cation activates NECAME_02871 [ADCY9].
  NECAME_02871 [ADCY9] activates 3',5'-Cyclic AMP.
  3',5'-Cyclic AMP activates NECAME_14910 [PKA]/NECAME_17311 [PKA].
  NECAME_08069 [MAP2K4] activates NECAME_10255 [JNK].
  NECAME_15772 [DUSP2S] inhibits NECAME_09782 [P38] and NECAME_10255 [JNK].
  NECAME_09782 [P38] activates NECAME_13078 [MAPKAPK2].
  NECAME_05391 [FAAH] inhibits Anandamide.
  NECAME_05233 [GNAO] inhibits NECAME_00213 [GNAQ].
  NECAME_00213 [GNAQ] activates NECAME_13344 [PLCB].
  NECAME_13344 [PLCB] activates Diacylglycerol.
  NECAME_00333 [MAP3K9] activates NECAME_02715 [MAP2K7]/NECAME_13299 [MAP2K7] by phosphorylation.
  NECAME_02715 [MAP2K7]/NECAME_13299 [MAP2K7] activates NECAME_09782 [P38].

## Genes
  NECAME_02871: adenylate/guanylate cyclase catalytic domain protein [K08049; EC 4.6.1.1]
  NECAME_14910: kinase domain protein [K04345; EC 2.7.11.11]
  NECAME_17311: SH2 domain protein [K04345; EC 2.7.11.11]
  NECAME_08069: kinase domain protein [K04430; EC 2.7.12.2]
  NECAME_09782: kinase domain protein [K04441; EC 2.7.11.24]
  NECAME_13078: kinase domain protein [K04443; EC 2.7.11.1]
  NECAME_12282: Sec7 domain protein [K12494]
  NECAME_02949: kinesin motor domain protein [K10393]
  NECAME_15772: dual specificity phosphatase, catalytic domain protein [K04459; EC 3.1.3.16, 3.1.3.48]
  NECAME_04603: trypsin [K23489]
  NECAME_00333: kinase domain protein [K04417; EC 2.7.11.25]
  NECAME_02715: kinase domain protein [K04431; EC 2.7.12.2]
  NECAME_13299: hypothetical protein [K04431; EC 2.7.12.2]
  NECAME_10255: kinase domain protein [K04440; EC 2.7.11.24]
  NECAME_05391: Amidase [K15528; EC 3.5.1.99]
  NECAME_05233: g-protein alpha subunit [K04534]
  NECAME_00213: g-protein alpha subunit [K04634]
  NECAME_13344: Phosphatidylinositol-specific phospholipase C, X domain protein [K05858; EC 3.1.4.11]
  NECAME_02602: kinase domain protein [K06068; EC 2.7.11.13]

Name of this pathway: Axon regeneration - Necator americanus (New World hookworm)
KEGG pathway nai04361
Class: Organismal Systems > Development and regeneration
